Pathway: Aminoacyl-tRNA biosynthesis - Sphaerochaeta associata
KEGG pathway sass00970
Organism: Sphaerochaeta associata (Prokaryotes > Bacteria > Spirochaetota > Sphaerochaeta)
Derived from the reference map by orthology, which does not show that the pathway is active here.
Class: Genetic Information Processing > Translation

Reactions:
* L-Tyrosine => L-Tyrosyl-tRNA(Tyr). ATP + L-Tyrosine + tRNA(Tyr) <=> AMP + Diphosphate + L-Tyrosyl-tRNA(Tyr) (R02918, EC 6.1.1.1). Catalysed by tyrosyl-tRNA synthetase: tyrS (MUG09_10460).
* L-Alanine => L-Alanyl-tRNA. ATP + L-Alanine + tRNA(Ala) <=> AMP + Diphosphate + L-Alanyl-tRNA (R03038, EC 6.1.1.7). Catalysed by alanyl-tRNA synthetase: MUG09_03755, MUG09_11745.
* L-Arginine => L-Arginyl-tRNA(Arg). ATP + L-Arginine + tRNA(Arg) <=> AMP + Diphosphate + L-Arginyl-tRNA(Arg) (R03646, EC 6.1.1.19). Catalysed by arginyl-tRNA synthetase: argS (MUG09_10615).
* L-Asparagine => L-Asparaginyl-tRNA(Asn). ATP + L-Asparagine + tRNA(Asn) <=> AMP + Diphosphate + L-Asparaginyl-tRNA(Asn) (R03648, EC 6.1.1.22). Catalysed by asparaginyl-tRNA synthetase: asnS (MUG09_09770).
* L-Cysteine => L-Cysteinyl-tRNA(Cys). ATP + L-Cysteine + tRNA(Cys) <=> AMP + Diphosphate + L-Cysteinyl-tRNA(Cys) (R03650, EC 6.1.1.16). Catalysed by cysteinyl-tRNA synthetase: cysS (MUG09_09335).
* L-Glutamine => Glutaminyl-tRNA. ATP + L-Glutamine + tRNA(Gln) <=> AMP + Diphosphate + Glutaminyl-tRNA (R03652, EC 6.1.1.18). Catalysed by glutaminyl-tRNA synthetase: MUG09_10300.
* Glycine => Glycyl-tRNA(Gly). ATP + Glycine + tRNA(Gly) <=> AMP + Diphosphate + Glycyl-tRNA(Gly) (R03654, EC 6.1.1.14). Catalysed by glycyl-tRNA synthetase: MUG09_10465.
* L-Histidine => L-Histidyl-tRNA(His). ATP + L-Histidine + tRNA(His) <=> AMP + Diphosphate + L-Histidyl-tRNA(His) (R03655, EC 6.1.1.21). Catalysed by histidyl-tRNA synthetase: hisS (MUG09_07415).
* L-Isoleucine => L-Isoleucyl-tRNA(Ile). ATP + L-Isoleucine + tRNA(Ile) <=> AMP + Diphosphate + L-Isoleucyl-tRNA(Ile) (R03656, EC 6.1.1.5). Catalysed by isoleucyl-tRNA synthetase: ileS (MUG09_07340).
* L-Leucine => L-Leucyl-tRNA. ATP + L-Leucine + tRNA(Leu) <=> AMP + Diphosphate + L-Leucyl-tRNA (R03657, EC 6.1.1.4). Catalysed by leucyl-tRNA synthetase: leuS (MUG09_00215).
* L-Lysine => L-Lysyl-tRNA. ATP + L-Lysine + tRNA(Lys) <=> AMP + Diphosphate + L-Lysyl-tRNA (R03658, EC 6.1.1.6). Catalysed by lysyl-tRNA synthetase, class I: lysS (MUG09_12755).
* L-Methionine => L-Methionyl-tRNA. ATP + L-Methionine + tRNA(Met) <=> AMP + Diphosphate + L-Methionyl-tRNA (R03659, EC 6.1.1.10). Catalysed by methionyl-tRNA synthetase: metG (MUG09_06750).
* L-Methionyl-tRNA + 10-Formyltetrahydrofolate <=> Tetrahydrofolate + N-Formylmethionyl-tRNA (R03940, EC 2.1.2.9). Catalysed by methionyl-tRNA formyltransferase: fmt (MUG09_12560).
* L-Phenylalanine => L-Phenylalanyl-tRNA(Phe). ATP + L-Phenylalanine + tRNA(Phe) <=> AMP + Diphosphate + L-Phenylalanyl-tRNA(Phe) (R03660, EC 6.1.1.20). Catalysed by phenylalanyl-tRNA synthetase alpha chain: MUG09_03875; phenylalanyl-tRNA synthetase beta chain: pheT (MUG09_03880).
* L-Proline => L-Prolyl-tRNA(Pro). ATP + L-Proline + tRNA(Pro) <=> AMP + Diphosphate + L-Prolyl-tRNA(Pro) (R03661, EC 6.1.1.15). Catalysed by prolyl-tRNA synthetase: MUG09_15770.
* L-Serine => L-Seryl-tRNA(Ser). ATP + L-Serine + tRNA(Ser) <=> AMP + Diphosphate + L-Seryl-tRNA(Ser) (R03662, EC 6.1.1.11). Catalysed by seryl-tRNA synthetase: serS (MUG09_09950).
* L-Threonine => L-Threonyl-tRNA(Thr). ATP + L-Threonine + tRNA(Thr) <=> AMP + Diphosphate + L-Threonyl-tRNA(Thr) (R03663, EC 6.1.1.3). Catalysed by threonyl-tRNA synthetase: thrS (MUG09_15430).
* L-Tryptophan => L-Tryptophanyl-tRNA(Trp). ATP + L-Tryptophan + tRNA(Trp) <=> AMP + Diphosphate + L-Tryptophanyl-tRNA(Trp) (R03664, EC 6.1.1.2). Catalysed by tryptophanyl-tRNA synthetase: trpS (MUG09_07355).
* L-Valine => L-Valyl-tRNA(Val). ATP + L-Valine + tRNA(Val) <=> AMP + Diphosphate + L-Valyl-tRNA(Val) (R03665, EC 6.1.1.9). Catalysed by valyl-tRNA synthetase: MUG09_09320.
* L-Aspartate => L-Aspartyl-tRNA(Asp). tRNA(Asp) + L-Aspartate + ATP <=> L-Aspartyl-tRNA(Asp) + Diphosphate + AMP (R05577, EC 6.1.1.12). Catalysed by aspartyl-tRNA synthetase: aspS (MUG09_15720).
* L-Glutamate => L-Glutamyl-tRNA(Glu). tRNA(Glu) + L-Glutamate + ATP <=> L-Glutamyl-tRNA(Glu) + Diphosphate + AMP (R05578, EC 6.1.1.17). Catalysed by glutamyl-tRNA synthetase: gltX (MUG09_10470).
* L-Serine => L-Seryl-tRNA(Sec). ATP + L-Serine + tRNA(Sec) <=> AMP + Diphosphate + L-Seryl-tRNA(Sec) (R08218, EC 6.1.1.11). Catalysed by seryl-tRNA synthetase: serS.

Other genes on the map:
* MUG09_00515: tRNA-Ala [K14218]
* MUG09_14610: tRNA-Ala [K14218]
* MUG09_04575: tRNA-Arg [K14219]
* MUG09_06115: tRNA-Arg [K14219]
* MUG09_09600: tRNA-Arg [K14219]
* MUG09_11655: tRNA-Arg [K14219]
* MUG09_16375: tRNA-Arg [K14219]
* MUG09_10340: tRNA-Asn [K14220]
* MUG09_05000: tRNA-Asp [K14221]
* MUG09_05005: tRNA-Asp [K14221]
* MUG09_03705: tRNA-Cys [K14222]
* MUG09_07225: tRNA-Gln [K14223]
* MUG09_10395: tRNA-Gln [K14223]
* MUG09_06965: tRNA-Glu [K14224]
* MUG09_07230: tRNA-Glu [K14224]
* MUG09_04940: tRNA-Gly [K14225]
* MUG09_06100: tRNA-Gly [K14225]
* MUG09_07255: tRNA-Gly [K14225]
* MUG09_06120: tRNA-His [K14226]
* MUG09_06490: tRNA-Ile [K14227]
* MUG09_06990: tRNA-Ile [K14227]
* MUG09_15405: tRNA-Ile [K14227]
* MUG09_04420: tRNA-Leu [K14228]
* MUG09_04465: tRNA-Leu [K14228]
* MUG09_05140: tRNA-Leu [K14228]
* MUG09_06030: tRNA-Leu [K14228]
* MUG09_06105: tRNA-Leu [K14228]
* MUG09_10080: tRNA-Leu [K14228]
* MUG09_06110: tRNA-Lys [K14229]
* MUG09_06970: tRNA-Lys [K14229]
* MUG09_08240: tRNA-Met [K14230]
* MUG09_11980: tRNA-Met [K14230]
* MUG09_12775: tRNA-Ile [K14230]
* MUG09_11825: tRNA-Phe [K14231]
* MUG09_05275: tRNA-Pro [K14232]
* MUG09_06385: tRNA-Pro [K14232]
* MUG09_09585: tRNA-Pro [K14232]
* MUG09_16365: tRNA-Ser [K14233]
* MUG09_16370: tRNA-Ser [K14233]
* MUG09_16380: tRNA-Ser [K14233]
* MUG09_16385: tRNA-Ser [K14233]
* MUG09_07205: tRNA-Thr [K14234]
* MUG09_07570: tRNA-Thr [K14234]
* MUG09_15330: tRNA-Thr [K14234]
* MUG09_15320: tRNA-Trp [K14235]
* MUG09_07575: tRNA-Tyr [K14236]
* MUG09_05590: tRNA-Val [K14237]
* MUG09_08130: tRNA-Val [K14237]
* MUG09_08780: tRNA-Val [K14237]
